Ligand: SERPIND1
Organism: Sus scrofa

Receptors in cell-cell communication lists:
- LRP1: listed by ConnectomeDB2025; inferred from the human pair; PMID 8626456